Urea degradation in Fusarium venenatum

Class: Nitrogen metabolism. Proteins placed by automatic annotation (unreviewed entries).

Sub-pathway: CO(2) and NH(3) from urea (urease route)
Step 1 of 1: urease (EC 3.5.1.5). Genes: A0A2L2T1H4, A0A2L2TU96
  urea + 2 H2O + H(+) = hydrogencarbonate + 2 NH4(+) [RHEA:20557]
